Organism: Neurospora crassa OR74A. Proteins placed by automatic annotation (unreviewed entries).

Other members. Genes: spe-2 (NCU01083, Q1K889)

Pathway: S-adenosylmethioninamine biosynthesis (amine and polyamine biosynthesis) in Neurospora crassa OR74A.
